UMP biosynthesis via de novo pathway in Cuscuta campestris

Class: Pyrimidine metabolism. Proteins placed by automatic annotation (unreviewed entries).

Sub-pathway: (S)-dihydroorotate from bicarbonate
Step 1 of 3: carbamoyl-phosphate synthase (ammonia) (EC 6.3.4.16). Genes: CCAM_LOCUS2207 (A0A484K3H5), CCAM_LOCUS36172 (A0A484N1U5)
  hydrogencarbonate + NH4(+) + 2 ATP = carbamoyl phosphate + 2 ADP + phosphate + 2 H(+) [RHEA:18029]
Step 2 of 3: aspartate carbamoyltransferase (EC 2.1.3.2). Genes: CCAM_LOCUS17753 (A0A484LI61), CCAM_LOCUS31747 (A0A484MLY2)
  carbamoyl phosphate + L-aspartate = N-carbamoyl-L-aspartate + phosphate + H(+) [RHEA:20013]
Step 3 of 3: dihydroorotase (EC 3.5.2.3). Genes: CCAM_LOCUS3594 (A0A484KAA6), CCAM_LOCUS25854 (A0A484M7N0)
  (S)-dihydroorotate + H2O = N-carbamoyl-L-aspartate + H(+) [RHEA:24296]

Sub-pathway: orotate from (S)-dihydroorotate (quinone route)
Step 1 of 1: dihydroorotate dehydrogenase (quinone) (EC 1.3.5.2). Genes: CCAM_LOCUS84 (A0A484K143), CCAM_LOCUS5879 (A0A484KE61)
  (S)-dihydroorotate + a quinone = orotate + a quinol [RHEA:30187]

Sub-pathway: UMP from orotate
Step 2 of 2: orotidine-5'-phosphate decarboxylase (EC 4.1.1.23); orotate phosphoribosyltransferase (EC 2.4.2.10). Genes: CCAM_LOCUS3721 (A0A484KBS7), CCAM_LOCUS25991 (A0A484M6J7)
  orotidine 5'-phosphate + H(+) = UMP + CO2 [RHEA:11596]
  orotidine 5'-phosphate + diphosphate = orotate + 5-phospho-alpha-D-ribose 1-diphosphate [RHEA:10380]

Not placed at a step:
Other members. Genes: CCAM_LOCUS85 (A0A484K6D4), CCAM_LOCUS3591 (A0A484KBD5), CCAM_LOCUS25851 (A0A484M668)
